NAD de novo biosynthesis I (from aspartate) in Minicystis rosea
Subsystem of Minicystis-rosea (paromita98/RECONSTRUCTION-OF-GENOME-SCALE-METABOLIC-MODEL), a genome-scale metabolic model of Minicystis rosea. It holds 9 reactions and 3 genes.

- ATP + Nicotinamide ribonucleotide <-> NAD + PPi in the cytosol. ATP:nicotinamide-nucleotide adenylyltransferase (EC 2.7.7.18), no gene assigned. KEGG R00137; MetaNetX MNXR95841.
- H2O + O2 + L-Aspartate -> H2O2 + NH3 + Oxaloacetate in the cytosol. L-Aspartic acid:oxygen oxidoreductase (deaminating) (EC 1.4.3.16), encoded by NZ_CP016211_1_11104547_11102988. KEGG R00357; MetaNetX MNXR96088.
- O2 + L-Aspartate -> H+ + H2O2 + Iminoaspartate in the cytosol. L-aspartate:oxygen oxidoreductase (EC 1.4.3.16), encoded by NZ_CP016211_1_11104547_11102988. KEGG R00481; MetaNetX MNXR96094.
- Iminoaspartate + Glycerone-phosphate -> 2 H2O + Phosphate + Quinolinate in the cytosol. glycerone phosphate:iminosuccinate alkyltransferase (cyclizing) (EC 2.5.1.72), encoded by NZ_CP016211_1_12378730_12377765. KEGG R04292; MetaNetX MNXR103400.
- H+ + PRPP + Quinolinate -> CO2 + PPi + Nicotinate ribonucleotide in the cytosol. Nicotinate-nucleotide:pyrophosphate phosphoribosyltransferase (carboxylating) (EC 2.4.2.19), no gene assigned. KEGG R03348; MetaNetX MNXR101980.
- ATP + Nicotinate ribonucleotide <-> PPi + Deamido-NAD in the cytosol. ATP:nicotinamide-nucleotide adenylyltransferase (EC 2.7.7.18), no gene assigned. KEGG R03005; MetaNetX MNXR101978.
- NH3 + ATP + Deamido-NAD -> 2 H+ + NAD + AMP + PPi in the cytosol. deamido-NAD+:ammonia ligase (AMP-forming) (EC 6.3.5.1), encoded by NZ_CP016211_1_10761219_10762934. KEGG R00189; MetaNetX MNXR101897.
- H2O + ATP + L-Glutamine + Deamido-NAD -> 2 H+ + NAD + L-Glutamate + AMP + PPi in the cytosol. Deamido-NAD+:L-glutamine amido-ligase (AMP-forming) (EC 6.3.5.1), encoded by NZ_CP016211_1_10761219_10762934. KEGG R00257; MetaNetX MNXR97678.
- L-Aspartate + Fumarate -> H+ + Succinate + Iminoaspartate in the cytosol. L-aspartate : fumarate oxidoreductase (deaminating) (EC 1.4.3.16), encoded by NZ_CP016211_1_11104547_11102988.

Genes: NZ_CP016211_1_10761219_10762934, NZ_CP016211_1_11104547_11102988, NZ_CP016211_1_12378730_12377765